Organism: Acromyrmex insinuator. Proteins placed by automatic annotation (unreviewed entries).

Sub-pathway: dUMP from dCTP (dUTP route)
Step 2 of 2: dUTP diphosphatase (EC 3.6.1.23). Genes: Dut (G6Z75_0011440, A0A836EY51)
  dUTP + H2O = dUMP + diphosphate + H(+) [RHEA:10248]

Pathway: dUMP biosynthesis (pyrimidine metabolism) in Acromyrmex insinuator.
